Organism: Rattus rattus
Source: Rat Genome Database Pathway Ontology annotations
Evidence codes: ISO sequence orthology

Genes annotated directly (2):
- Sgk1 (serum/glucocorticoid regulated kinase 1): ISO PMID:16982696
- Ncoa6 (nuclear receptor coactivator 6): ISO PMID:10866662

Further genes annotated to more specific terms (19):
Crebbp Dnaja2 Ep300 Fkbp4 Fkbp5 Hsp90aa1 Hsp90ab1 Hspa4 Kat2b Med1 Med14 Ncoa1 Ncoa2 Ncoa3 Ncor2 Nr3c1 Ptges3 Smarca4 Stip1

Pathway: glucocorticoid signaling pathway
Glucocorticoids, C21-steroid hormones, initiate signaling by binding to their specific nuclear receptor to regulate metabolism, development and immune response. The major glucocorticoid is cortisol.
Identifier: PW:0000782
Parent terms: is a corticosteroid signaling pathway
Child terms with annotated genes: cortisol signaling pathway (19)
